Eucgr.A01499 targets
Eucalyptus grandis, PlantRegMap

Method: promoter scan with the factor's binding motif, no further support

Genes with the motif in their promoter (1380):
Eucgr.C03307, Eucgr.F01453, Eucgr.D00302, Eucgr.B00865, Eucgr.A01316, Eucgr.K03172, Eucgr.F04192, Eucgr.B03534, Eucgr.H01597, Eucgr.D00412, Eucgr.D00017, Eucgr.F02479, Eucgr.L02203, Eucgr.J01514, Eucgr.G02390, Eucgr.F04428, Eucgr.J01184, Eucgr.G02550, Eucgr.I01496, Eucgr.I01760, Eucgr.L00938, Eucgr.F04485, Eucgr.E00219, Eucgr.F01754, Eucgr.A01230,
Eucgr.D00186, Eucgr.H03345, Eucgr.B00043, Eucgr.B02320, Eucgr.B02996, Eucgr.K01480, Eucgr.J01289, Eucgr.J02761, Eucgr.F04099, Eucgr.D02136, Eucgr.A01934, Eucgr.F01547, Eucgr.A01809, Eucgr.E00375, Eucgr.F03590, Eucgr.L00170, Eucgr.B02319, Eucgr.K01889, Eucgr.J02256, Eucgr.A02647, Eucgr.I02417, Eucgr.K00960, Eucgr.A01343, Eucgr.E03266, Eucgr.J01753,
Eucgr.C02910, Eucgr.H02832, Eucgr.C00480, Eucgr.A02629, Eucgr.E04237, Eucgr.D01685, Eucgr.C00012, Eucgr.K02480, Eucgr.F01001, Eucgr.B00114, Eucgr.F02538, Eucgr.J01067, Eucgr.E02279, Eucgr.H00324, Eucgr.F03183, Eucgr.B02758, Eucgr.E03838, Eucgr.H00035, Eucgr.C00509, Eucgr.B03322, Eucgr.I01167, Eucgr.E03690, Eucgr.E04024, Eucgr.C00344, Eucgr.G02179,
Eucgr.B02569, Eucgr.D00593, Eucgr.G01933, Eucgr.F01183, Eucgr.I00225, Eucgr.I02775, Eucgr.B01151, Eucgr.J03076, Eucgr.E01473, Eucgr.L00342, Eucgr.G01660, Eucgr.H04561, Eucgr.H03375, Eucgr.B03938, Eucgr.H02228, Eucgr.C00742, Eucgr.A02296, Eucgr.F02363, Eucgr.C03825, Eucgr.B01018, Eucgr.E00434, Eucgr.H01852, Eucgr.K01641, Eucgr.F03748, Eucgr.H02589,
Eucgr.C02513, Eucgr.J01238, Eucgr.K02881, Eucgr.C03477, Eucgr.C04170, Eucgr.I01868, Eucgr.J01722, Eucgr.F03759, Eucgr.H02880, Eucgr.B02164, Eucgr.F04028, Eucgr.F02699, Eucgr.L01420, Eucgr.L02239, Eucgr.I00604, Eucgr.H02520, Eucgr.D00751, Eucgr.B02258, Eucgr.F02983, Eucgr.G02807, Eucgr.E03392, Eucgr.B01217, Eucgr.H02730, Eucgr.H02674, Eucgr.H04131,
Eucgr.A01476, Eucgr.L01633, Eucgr.K03182, Eucgr.C03716, Eucgr.F01857, Eucgr.D02292, Eucgr.C00943, Eucgr.A01489, Eucgr.H04349, Eucgr.K01828, Eucgr.D00716, Eucgr.K00774, Eucgr.F00329, Eucgr.D01922, Eucgr.I01947, Eucgr.D01963, Eucgr.A01099, Eucgr.D00671, Eucgr.D00334, Eucgr.B00358, Eucgr.I01725, Eucgr.F03316, Eucgr.B03436, Eucgr.K01361, Eucgr.A01785,
Eucgr.B03751, Eucgr.B02608, Eucgr.E03535, Eucgr.K01035, Eucgr.E04324, Eucgr.E01628, Eucgr.F02812, Eucgr.A00867, Eucgr.K03060, Eucgr.C01938, Eucgr.K01836, Eucgr.B00900, Eucgr.E03985, Eucgr.J00881, Eucgr.H01798, Eucgr.G01836, Eucgr.C02607, Eucgr.A00246, Eucgr.B02314, Eucgr.L03275, Eucgr.F00456, Eucgr.I01172, Eucgr.A02826, Eucgr.L02678, Eucgr.K02358,
Eucgr.A01406, Eucgr.L02294, Eucgr.B00532, Eucgr.H02878, Eucgr.F01803, Eucgr.J02834, Eucgr.C00650, Eucgr.A02982, Eucgr.K02734, Eucgr.F00193, Eucgr.F02423, Eucgr.I00280, Eucgr.L01042, Eucgr.F03919, Eucgr.L00930, Eucgr.L00421, Eucgr.J01121, Eucgr.I01267, Eucgr.E00491, Eucgr.E03668, Eucgr.D00246, Eucgr.E04249, Eucgr.H03839, Eucgr.I00635, Eucgr.F02094,
Eucgr.D01218, Eucgr.J00158, Eucgr.H04126, Eucgr.B03824, Eucgr.F03231, Eucgr.J01574, Eucgr.D00589, Eucgr.J00516, Eucgr.J00935, Eucgr.E01675, Eucgr.L03307, Eucgr.H02279, Eucgr.D00508, Eucgr.C04070, Eucgr.A02341, Eucgr.H00506, Eucgr.B00270, Eucgr.C00641, Eucgr.H04831, Eucgr.J00195, Eucgr.J00726, Eucgr.B01359, Eucgr.A00723, Eucgr.F02378, Eucgr.G00002,
Eucgr.D02016, Eucgr.F03791, Eucgr.C02098, Eucgr.I01669, Eucgr.C04226, Eucgr.I02404, Eucgr.I01031, Eucgr.F03216, Eucgr.D00490, Eucgr.C02901, Eucgr.A01650, Eucgr.E04012, Eucgr.E02154, Eucgr.C02259, Eucgr.B04022, Eucgr.J02225, Eucgr.E01037, Eucgr.K01803, Eucgr.D01316, Eucgr.D02645, Eucgr.J01043, Eucgr.A02931, Eucgr.E02324, Eucgr.I02095, Eucgr.F00601,
Eucgr.E00526, Eucgr.C00086, Eucgr.G00787, Eucgr.C01792, Eucgr.G02444, Eucgr.J02807, Eucgr.I02295, Eucgr.K00791, Eucgr.J00508, Eucgr.F03589, Eucgr.D00201, Eucgr.I01309, Eucgr.B01084, Eucgr.E00068, Eucgr.A01071, Eucgr.A01774, Eucgr.A01185, Eucgr.C03113, Eucgr.J02791, Eucgr.B00093, Eucgr.E01056, Eucgr.B02431, Eucgr.D01376, Eucgr.I02449, Eucgr.H00510,
Eucgr.G01920, Eucgr.F00340, Eucgr.C04139, Eucgr.C03449, Eucgr.G03396, Eucgr.G02433, Eucgr.H04413, Eucgr.G00771, Eucgr.F03282, Eucgr.D02452, Eucgr.K03501, Eucgr.F00182, Eucgr.A01904, Eucgr.K02288, Eucgr.H03480, Eucgr.C00670, Eucgr.J02453, Eucgr.I01619, Eucgr.A00850, Eucgr.K00617, Eucgr.J01693, Eucgr.A02386, Eucgr.H02615, Eucgr.F03186, Eucgr.G00914,
Eucgr.D02191, Eucgr.C04266, Eucgr.H02792, Eucgr.K00799, Eucgr.H00766, Eucgr.K02061, Eucgr.J00962, Eucgr.B00956, Eucgr.H00971, Eucgr.J00509, Eucgr.F00103, Eucgr.I01134, Eucgr.F02440, Eucgr.B02243, Eucgr.G00777, Eucgr.B02899, Eucgr.I02038, Eucgr.B00224, Eucgr.C00085, Eucgr.J01924, Eucgr.G00491, Eucgr.C02666, Eucgr.D02337, Eucgr.L02198, Eucgr.H00442,
Eucgr.F03108, Eucgr.C03457, Eucgr.A02022, Eucgr.I01316, Eucgr.K02644, Eucgr.A02911, Eucgr.K02473, Eucgr.H02952, Eucgr.C02990, Eucgr.F00645, Eucgr.B00957, Eucgr.F00044, Eucgr.F01063, Eucgr.D02015, Eucgr.A02824, Eucgr.I00234, Eucgr.C00730, Eucgr.F01895, Eucgr.D00632, Eucgr.E00176, Eucgr.K03062, Eucgr.A02376, Eucgr.H00313, Eucgr.F01102, Eucgr.I00686,
Eucgr.K00103, Eucgr.J00104, Eucgr.B02578, Eucgr.G00045, Eucgr.A00197, Eucgr.K00883, Eucgr.C01084, Eucgr.A01409, Eucgr.L00254, Eucgr.B03288, Eucgr.I01793, Eucgr.F01251, Eucgr.K00797, Eucgr.F02251, Eucgr.E01247, Eucgr.I02732, Eucgr.H04375, Eucgr.A01244, Eucgr.H00790, Eucgr.C01277, Eucgr.A02346, Eucgr.K02438, Eucgr.H00617, Eucgr.C00829, Eucgr.J02536,
Eucgr.E00224, Eucgr.J00160, Eucgr.K01075, Eucgr.K01536, Eucgr.E03950, Eucgr.E04140, Eucgr.H05068, Eucgr.I01876, Eucgr.E00626, Eucgr.A00396, Eucgr.B00741, Eucgr.L01204, Eucgr.A01652, Eucgr.G01705, Eucgr.G01464, Eucgr.L02355, Eucgr.D00591, Eucgr.F00440, Eucgr.E03463, Eucgr.F02149, Eucgr.A02835, Eucgr.L01523, Eucgr.H04005, Eucgr.B03104, Eucgr.B02902,
Eucgr.B02259, Eucgr.L02831, Eucgr.I01789, Eucgr.B02878, Eucgr.G01240, Eucgr.J02168, Eucgr.E01096, Eucgr.B03705, Eucgr.F03763, Eucgr.L02858, Eucgr.D00426, Eucgr.C02080, Eucgr.H02816, Eucgr.E00800, Eucgr.D02033, Eucgr.H00965, Eucgr.H03224, Eucgr.E01311, Eucgr.B02577, Eucgr.K02894, Eucgr.B03798, Eucgr.K03405, Eucgr.C01709, Eucgr.L03668, Eucgr.C02987,
Eucgr.E01499, Eucgr.C02760, Eucgr.B02350, Eucgr.E02709, Eucgr.J01405, Eucgr.C03729, Eucgr.G03132, Eucgr.F00422, Eucgr.A00544, Eucgr.F03192, Eucgr.G01434, Eucgr.B01688, Eucgr.J00068, Eucgr.B03971, Eucgr.F04115, Eucgr.K01813, Eucgr.E02512, Eucgr.A02725, Eucgr.D02357, Eucgr.C00618, Eucgr.J03133, Eucgr.C01177, Eucgr.C00056, Eucgr.C01569, Eucgr.K02286,
Eucgr.E04137, Eucgr.H02633, Eucgr.K01683, Eucgr.C00753, Eucgr.C02188, Eucgr.C02517, Eucgr.K02990, Eucgr.F00715, Eucgr.F01427, Eucgr.A01143, Eucgr.I02094, Eucgr.J00303, Eucgr.I01657, Eucgr.C04164, Eucgr.C04088, Eucgr.G01186, Eucgr.B00425, Eucgr.J02032, Eucgr.D02325, Eucgr.J02063, Eucgr.H02864, Eucgr.F04372, Eucgr.I01311, Eucgr.H03414, Eucgr.L02122,
Eucgr.A02706, Eucgr.G02448, Eucgr.J00240, Eucgr.A00356, Eucgr.H01413, Eucgr.D02148, Eucgr.A01481, Eucgr.J02000, Eucgr.E02854, Eucgr.I00740, Eucgr.H02800, Eucgr.B00392, Eucgr.A02590, Eucgr.E03424, Eucgr.J01540, Eucgr.K00997, Eucgr.C00664, Eucgr.K01496, Eucgr.I00787, Eucgr.E03685, Eucgr.F02839, Eucgr.I02282, Eucgr.C02997, Eucgr.A01486, Eucgr.D00713,
Eucgr.K02567, Eucgr.J02036, Eucgr.D02214, Eucgr.E02613, Eucgr.F02804, Eucgr.A01109, Eucgr.H03057, Eucgr.E03349, Eucgr.C04261, Eucgr.B02123, Eucgr.E04088, Eucgr.F01871, Eucgr.E02759, Eucgr.B02881, Eucgr.B02313, Eucgr.H03661, Eucgr.H01638, Eucgr.K01026, Eucgr.K00947, Eucgr.D01750, Eucgr.K03106, Eucgr.H00594, Eucgr.B02442, Eucgr.C02602, Eucgr.K03186,
Eucgr.J01081, Eucgr.F02341, Eucgr.I02693, Eucgr.B02879, Eucgr.G00915, Eucgr.H00041, Eucgr.K02788, Eucgr.C03833, Eucgr.K02952, Eucgr.J02624, Eucgr.D01223, Eucgr.G02787, Eucgr.H03721, Eucgr.B03874, Eucgr.D00897, Eucgr.I00761, Eucgr.G03349, Eucgr.H03930, Eucgr.D01392, Eucgr.G00236, Eucgr.L01927, Eucgr.B03907, Eucgr.K02522, Eucgr.A01432, Eucgr.H01518,
Eucgr.B03898, Eucgr.F02263, Eucgr.C03460, Eucgr.K00769, Eucgr.F04060, Eucgr.L02805, Eucgr.B00573, Eucgr.G00244, Eucgr.J00076, Eucgr.J01149, Eucgr.G00558, Eucgr.D01725, Eucgr.E03380, Eucgr.H02431, Eucgr.H00507, Eucgr.E01006, Eucgr.D00206, Eucgr.B00575, Eucgr.A01167, Eucgr.L01735, Eucgr.B03657, Eucgr.G02627, Eucgr.I00039, Eucgr.E00787, Eucgr.J02104,
Eucgr.K00055, Eucgr.K01336, Eucgr.B02039, Eucgr.K03054, Eucgr.K03330, Eucgr.G00633, Eucgr.E00747, Eucgr.C00436, Eucgr.L03769, Eucgr.E03026, Eucgr.H02486, Eucgr.A01348, Eucgr.F04350, Eucgr.G02996, Eucgr.A00778, Eucgr.A02130, Eucgr.L03379, Eucgr.E02934, Eucgr.G03140, Eucgr.H04475, Eucgr.H01153, Eucgr.F00436, Eucgr.L00153, Eucgr.E02321, Eucgr.A00914,
Eucgr.A00831, Eucgr.E00343, Eucgr.F04427, Eucgr.C03569, Eucgr.B03585, Eucgr.L01377, Eucgr.H04545, Eucgr.K03370, Eucgr.K01342, Eucgr.I01231, Eucgr.K01099, Eucgr.D01652, Eucgr.L02336, Eucgr.A02177, Eucgr.H01546, Eucgr.C03506, Eucgr.B01223, Eucgr.F00337, Eucgr.G03029, Eucgr.I00544, Eucgr.H01072, Eucgr.G02696, Eucgr.A00496, Eucgr.E01038, Eucgr.D01923,
Eucgr.G00830, Eucgr.D01989, Eucgr.H02516, Eucgr.F03465, Eucgr.I01837, Eucgr.F04313, Eucgr.E01025, Eucgr.H04431, Eucgr.H03953, Eucgr.E00024, Eucgr.C00488, Eucgr.L02167, Eucgr.H02233, Eucgr.H00765, Eucgr.C04267, Eucgr.C04016, Eucgr.D01443, Eucgr.D00276, Eucgr.I00068, Eucgr.K03244, Eucgr.G00568, Eucgr.G01270, Eucgr.F03646, Eucgr.H01278, Eucgr.C00643,
Eucgr.B01439, Eucgr.C03005, Eucgr.E02217, Eucgr.L01723, Eucgr.K00091, Eucgr.G01269, Eucgr.A02119, Eucgr.C02135, Eucgr.F01853, Eucgr.E02232, Eucgr.H02787, Eucgr.A02587, Eucgr.A02687, Eucgr.E02483, Eucgr.K00700, Eucgr.B03426, Eucgr.F03986, Eucgr.B00321, Eucgr.A00308, Eucgr.G00081, Eucgr.B01999, Eucgr.E01027, Eucgr.K00110, Eucgr.J01372, Eucgr.A02834,
Eucgr.C01378, Eucgr.L00085, Eucgr.H04480, Eucgr.J02407, Eucgr.H03501, Eucgr.H04725, Eucgr.D01925, Eucgr.D01113, Eucgr.G03175, Eucgr.L03704, Eucgr.L02809, Eucgr.J00293, Eucgr.K02121, Eucgr.F02614, Eucgr.B03552, Eucgr.L02366, Eucgr.A00893, Eucgr.A00894, Eucgr.E01357, Eucgr.L03359, Eucgr.G00622, Eucgr.F01814, Eucgr.H04766, Eucgr.A02983, Eucgr.C03812,
Eucgr.K01929, Eucgr.B01147, Eucgr.H01207, Eucgr.L03027, Eucgr.A00476, Eucgr.E02270, Eucgr.L00739, Eucgr.G01546, Eucgr.F02854, Eucgr.E00577, Eucgr.K01903, Eucgr.C02911, Eucgr.E01937, Eucgr.D02651, Eucgr.B00303, Eucgr.E02983, Eucgr.H02509, Eucgr.A02041, Eucgr.B02669, Eucgr.F00458, Eucgr.I00540, Eucgr.G03231, Eucgr.F00158, Eucgr.E01366, Eucgr.A02502,
Eucgr.I02582, Eucgr.F02978, Eucgr.E01901, Eucgr.G02586, Eucgr.G02800, Eucgr.F01161, Eucgr.E01938, Eucgr.K00541, Eucgr.F03547, Eucgr.F04341, Eucgr.I01366, Eucgr.H03309, Eucgr.E04138, Eucgr.D02658, Eucgr.K00238, Eucgr.G03094, Eucgr.B02528, Eucgr.H03897, Eucgr.K02045, Eucgr.A01112, Eucgr.H02597, Eucgr.L01779, Eucgr.K00747, Eucgr.B00608, Eucgr.D00886,
Eucgr.D01985, Eucgr.G03091, Eucgr.J02958, Eucgr.L01859, Eucgr.H02263, Eucgr.G00354, Eucgr.B01758, Eucgr.K01123, Eucgr.J00394, Eucgr.J02756, Eucgr.A02919, Eucgr.D00416, Eucgr.I01673, Eucgr.B02501, Eucgr.H03317, Eucgr.E01551, Eucgr.E04173, Eucgr.K00137, Eucgr.E00872, Eucgr.J01380, Eucgr.L02004, Eucgr.F03672, Eucgr.A00639, Eucgr.D00607, Eucgr.G02700,
Eucgr.E03930, Eucgr.A00353, Eucgr.H02236, Eucgr.H03854, Eucgr.H01151, Eucgr.D02334, Eucgr.J00895, Eucgr.F00635, Eucgr.J01625, Eucgr.G00753, Eucgr.G01834, Eucgr.F04208, Eucgr.K02988, Eucgr.B03158, Eucgr.B00432, Eucgr.H01224, Eucgr.I01937, Eucgr.J01412, Eucgr.G00629, Eucgr.G01911, Eucgr.E00477, Eucgr.H01659, Eucgr.H00243, Eucgr.B02764, Eucgr.J02535,
Eucgr.J02030, Eucgr.J00023, Eucgr.G03278, Eucgr.J00457, Eucgr.J01401, Eucgr.B00559, Eucgr.F04468, Eucgr.B01083, Eucgr.J00499, Eucgr.C02668, Eucgr.H01256, Eucgr.B02686, Eucgr.G02781, Eucgr.K02839, Eucgr.C00803, Eucgr.J02317, Eucgr.F02129, Eucgr.F01870, Eucgr.K01029, Eucgr.C00370, Eucgr.F02850, Eucgr.F00339, Eucgr.H00924, Eucgr.F04265, Eucgr.B04027,
Eucgr.H01294, Eucgr.B03688, Eucgr.C00707, Eucgr.B03774, Eucgr.I01053, Eucgr.H04334, Eucgr.L01593, Eucgr.H03395, Eucgr.K01402, Eucgr.C01869, Eucgr.F02431, Eucgr.A02818, Eucgr.I01726, Eucgr.F02492, Eucgr.H00728, Eucgr.E01083, Eucgr.A02825, Eucgr.G01442, Eucgr.K01370, Eucgr.C00684, Eucgr.F02203, Eucgr.J03049, Eucgr.J01191, Eucgr.D02201, Eucgr.H01216,
Eucgr.C01003, Eucgr.D00603, Eucgr.K01691, Eucgr.H04564, Eucgr.D01241, Eucgr.G02186, Eucgr.F03317, Eucgr.L00800, Eucgr.L00937, Eucgr.G03143, Eucgr.H01863, Eucgr.C03947, Eucgr.F00350, Eucgr.D01431, Eucgr.F02546, Eucgr.B03200, Eucgr.I02626, Eucgr.D01848, Eucgr.L03336, Eucgr.F00378, Eucgr.F01903, Eucgr.B03486, Eucgr.D00001, Eucgr.E04006, Eucgr.L01790,
Eucgr.E03766, Eucgr.L00973, Eucgr.F03568, Eucgr.H04045, Eucgr.F03524, Eucgr.F04303, Eucgr.F01561, Eucgr.A01180, Eucgr.K02793, Eucgr.K01928, Eucgr.A02797, Eucgr.F03482, Eucgr.K02107, Eucgr.A01769, Eucgr.H00465, Eucgr.G02477, Eucgr.G01415, Eucgr.L01845, Eucgr.F00024, Eucgr.J01036, Eucgr.F03020, Eucgr.F04171, Eucgr.B00550, Eucgr.B00453, Eucgr.L00719,
Eucgr.L02910, Eucgr.C03726, Eucgr.H01279, Eucgr.G00245, Eucgr.A01688, Eucgr.E02484, Eucgr.G03145, Eucgr.K01100, Eucgr.I00712, Eucgr.H02227, Eucgr.J00541, Eucgr.H04962, Eucgr.G03148, Eucgr.J02614, Eucgr.J01234, Eucgr.G00086, Eucgr.G02043, Eucgr.E03863, Eucgr.D00570, Eucgr.K01610, Eucgr.K02859, Eucgr.D01619, Eucgr.G02457, Eucgr.E02853, Eucgr.I02232,
Eucgr.H04635, Eucgr.H04108, Eucgr.H02007, Eucgr.I01954, Eucgr.D00592, Eucgr.G01884, Eucgr.H02871, Eucgr.E03750, Eucgr.F00119, Eucgr.A01801, Eucgr.L00994, Eucgr.B02033, Eucgr.H03767, Eucgr.B02941, Eucgr.C01711, Eucgr.K02507, Eucgr.F03495, Eucgr.A00377, Eucgr.J01045, Eucgr.C02671, Eucgr.K01765, Eucgr.I01418, Eucgr.H05012, Eucgr.A00341, Eucgr.C01589,
Eucgr.H04821, Eucgr.H03259, Eucgr.F02622, Eucgr.E02787, Eucgr.C03452, Eucgr.J01676, Eucgr.C02558, Eucgr.H00500, Eucgr.J00577, Eucgr.B02324, Eucgr.A02831, Eucgr.F00898, Eucgr.I01647, Eucgr.C02445, Eucgr.A01472, Eucgr.A00895, Eucgr.K02951, Eucgr.K01492, Eucgr.H03768, Eucgr.C01071, Eucgr.B01992, Eucgr.J00540, Eucgr.J02029, Eucgr.F01230, Eucgr.D01727,
Eucgr.B00057, Eucgr.K03012, Eucgr.K02484, Eucgr.H00075, Eucgr.E03430, Eucgr.H04087, Eucgr.A00780, Eucgr.B03958, Eucgr.B00462, Eucgr.K02106, Eucgr.D01874, Eucgr.F03659, Eucgr.H01016, Eucgr.E00650, Eucgr.A01855, Eucgr.H00745, Eucgr.E02327, Eucgr.D00705, Eucgr.B02162, Eucgr.H02020, Eucgr.A01775, Eucgr.B03609, Eucgr.F02631, Eucgr.H02531, Eucgr.I02368,
Eucgr.K02946, Eucgr.A02039, Eucgr.A00272, Eucgr.G00953, Eucgr.H01405, Eucgr.B01165, Eucgr.C02130, Eucgr.B03067, Eucgr.F01893, Eucgr.E03367, Eucgr.J02038, Eucgr.I02163, Eucgr.F03417, Eucgr.A02978, Eucgr.G02552, Eucgr.H00045, Eucgr.F02822, Eucgr.C00191, Eucgr.J01496, Eucgr.B03280, Eucgr.C00722, Eucgr.A01232, Eucgr.C04023, Eucgr.E01595, Eucgr.L02495,
Eucgr.I02058, Eucgr.H03461, Eucgr.K03248, Eucgr.F04345, Eucgr.D02211, Eucgr.D00512, Eucgr.H04389, Eucgr.B02100, Eucgr.B02861, Eucgr.F03498, Eucgr.A00338, Eucgr.H03284, Eucgr.C02912, Eucgr.C03644, Eucgr.A02182, Eucgr.K02563, Eucgr.C03732, Eucgr.C02795, Eucgr.K02229, Eucgr.C01783, Eucgr.C00642, Eucgr.H04717, Eucgr.J01342, Eucgr.I00291, Eucgr.E00679,
Eucgr.G00990, Eucgr.A02091, Eucgr.C01587, Eucgr.E01907, Eucgr.C02791, Eucgr.C01487, Eucgr.A00640, Eucgr.E00368, Eucgr.A01666, Eucgr.B00322, Eucgr.G01775, Eucgr.B00216, Eucgr.A02821, Eucgr.F02847, Eucgr.J00928, Eucgr.K01127, Eucgr.C00662, Eucgr.G00651, Eucgr.D00234, Eucgr.H04623, Eucgr.K03269, Eucgr.F01244, Eucgr.E02947, Eucgr.B00226, Eucgr.I02136,
Eucgr.G03106, Eucgr.H02837, Eucgr.L01229, Eucgr.B02706, Eucgr.C02103, Eucgr.D01338, Eucgr.B01580, Eucgr.H01011, Eucgr.H03202, Eucgr.D02097, Eucgr.G02727, Eucgr.A02055, Eucgr.J01843, Eucgr.H05078, Eucgr.A00520, Eucgr.D01054, Eucgr.A01467, Eucgr.I01562, Eucgr.C00592, Eucgr.G00690, Eucgr.K03173, Eucgr.G00486, Eucgr.D02317, Eucgr.E01765, Eucgr.D01849,
Eucgr.G03404, Eucgr.C00441, Eucgr.I00558, Eucgr.E02958, Eucgr.C03441, Eucgr.K02950, Eucgr.G02521, Eucgr.A01969, Eucgr.B01216, Eucgr.E04142, Eucgr.A01529, Eucgr.C00666, Eucgr.H00443, Eucgr.A02858, Eucgr.D00409, Eucgr.D02054, Eucgr.A01611, Eucgr.B03966, Eucgr.J02278, Eucgr.F03293, Eucgr.E01218, Eucgr.A01407, Eucgr.G02805, Eucgr.A02118, Eucgr.F02686,
Eucgr.J00420, Eucgr.L00263, Eucgr.A01107, Eucgr.F01726, Eucgr.B00176, Eucgr.J02820, Eucgr.K03154, Eucgr.I01599, Eucgr.D02315, Eucgr.H01529, Eucgr.F00878, Eucgr.C00220, Eucgr.G01982, Eucgr.E04008, Eucgr.H01687, Eucgr.D02117, Eucgr.F02996, Eucgr.C00699, Eucgr.E02626, Eucgr.H01293, Eucgr.C01158, Eucgr.F02776, Eucgr.J00122, Eucgr.E03404, Eucgr.E00141,
Eucgr.H01469, Eucgr.B01493, Eucgr.I00194, Eucgr.A01728, Eucgr.C00189, Eucgr.K01630, Eucgr.B03466, Eucgr.C03465, Eucgr.A02792, Eucgr.I01180, Eucgr.F01569, Eucgr.H00618, Eucgr.J02613, Eucgr.E01212, Eucgr.K02871, Eucgr.I02518, Eucgr.J02557, Eucgr.E00832, Eucgr.D00216, Eucgr.A02929, Eucgr.F01000, Eucgr.H02913, Eucgr.K02481, Eucgr.B01228, Eucgr.D00891,
Eucgr.F01725, Eucgr.D01988, Eucgr.G02885, Eucgr.B02135, Eucgr.G02434, Eucgr.A02348, Eucgr.H04226, Eucgr.I00751, Eucgr.F01977, Eucgr.K02276, Eucgr.H04620, Eucgr.I00560, Eucgr.B00877, Eucgr.G02270, Eucgr.H02823, Eucgr.E00982, Eucgr.L02917, Eucgr.G01454, Eucgr.E01755, Eucgr.C03979, Eucgr.H00789, Eucgr.H01519, Eucgr.G03056, Eucgr.I01166, Eucgr.L01431,
Eucgr.K02895, Eucgr.C01875, Eucgr.F01892, Eucgr.F01458, Eucgr.J01506, Eucgr.A01388, Eucgr.B03569, Eucgr.H00174, Eucgr.H04154, Eucgr.H00616, Eucgr.A01987, Eucgr.F01093, Eucgr.D00712, Eucgr.G02642, Eucgr.G00722, Eucgr.B00515, Eucgr.D02263, Eucgr.K00334, Eucgr.I02336, Eucgr.G00060, Eucgr.C00554, Eucgr.G01665, Eucgr.B00079, Eucgr.E03031, Eucgr.K01362,
Eucgr.H03020, Eucgr.F02747, Eucgr.I01432, Eucgr.B03147, Eucgr.I02298, Eucgr.B00978, Eucgr.K01668, Eucgr.J03186, Eucgr.J00594, Eucgr.B03845, Eucgr.B02621, Eucgr.F02161, Eucgr.F03571, Eucgr.G02921, Eucgr.E02247, Eucgr.J03016, Eucgr.H03382, Eucgr.G03247, Eucgr.A01437, Eucgr.F03364, Eucgr.B00441, Eucgr.L00065, Eucgr.J01599, Eucgr.H01869, Eucgr.K00989,
Eucgr.I02395, Eucgr.J03184, Eucgr.K02831, Eucgr.C01079, Eucgr.J03003, Eucgr.H04640, Eucgr.K02549, Eucgr.J02288, Eucgr.K00974, Eucgr.D00903, Eucgr.E04181, Eucgr.B02744, Eucgr.A00349, Eucgr.K00387, Eucgr.I02291, Eucgr.D01358, Eucgr.K02028, Eucgr.J01632, Eucgr.I01024, Eucgr.I00416, Eucgr.G00484, Eucgr.B01734, Eucgr.D02562, Eucgr.C03433, Eucgr.F02389,
Eucgr.I02713, Eucgr.H02801, Eucgr.J02259, Eucgr.E01205, Eucgr.G02808, Eucgr.H04588, Eucgr.H04795, Eucgr.H01689, Eucgr.H04812, Eucgr.A00433, Eucgr.A00635, Eucgr.A02827, Eucgr.J00960, Eucgr.H01227, Eucgr.B03902, Eucgr.H03950, Eucgr.D00668, Eucgr.C00651, Eucgr.F04251, Eucgr.K00376, Eucgr.G00489, Eucgr.J03190, Eucgr.K01867, Eucgr.K02704, Eucgr.A01405,
Eucgr.A00638, Eucgr.A02939, Eucgr.I02500, Eucgr.A00350, Eucgr.E01235, Eucgr.F03510, Eucgr.H01563, Eucgr.F00602, Eucgr.H00297, Eucgr.E02145, Eucgr.F02584, Eucgr.D01301, Eucgr.K03114, Eucgr.I02771, Eucgr.J00523, Eucgr.F03544, Eucgr.H02671, Eucgr.L03309, Eucgr.L01958, Eucgr.B01318, Eucgr.D01074, Eucgr.H02879, Eucgr.A00337, Eucgr.G01417, Eucgr.J01225,
Eucgr.E02242, Eucgr.F04061, Eucgr.G03228, Eucgr.L02510, Eucgr.B03685, Eucgr.A01194, Eucgr.A00030, Eucgr.A01132, Eucgr.K01749, Eucgr.H03321, Eucgr.A02806, Eucgr.C00678, Eucgr.B02918, Eucgr.L01916, Eucgr.K00249, Eucgr.J00785, Eucgr.J01374, Eucgr.F00039, Eucgr.J02612, Eucgr.I01265, Eucgr.B02252, Eucgr.C00648, Eucgr.D02372, Eucgr.K00558, Eucgr.D02119,
Eucgr.C03069, Eucgr.F00711, Eucgr.I01279, Eucgr.C02141, Eucgr.H05089, Eucgr.H02271, Eucgr.J00505, Eucgr.B00171, Eucgr.I01228, Eucgr.B00211, Eucgr.G00506, Eucgr.G01134, Eucgr.H04208, Eucgr.J00336, Eucgr.C04184, Eucgr.J00085, Eucgr.K02630, Eucgr.K00402, Eucgr.A00535, Eucgr.B03540, Eucgr.K00227, Eucgr.J02645, Eucgr.C02102, Eucgr.F03022, Eucgr.F03985,
Eucgr.F00740, Eucgr.A01839, Eucgr.E00271, Eucgr.G01098, Eucgr.I01764
